Nucleotide excision repair - Paenibacillus konkukensis
KEGG pathway pkp03420
Organism: Paenibacillus konkukensis (Prokaryotes > Bacteria > Bacilli > Paenibacillus)
Projected from a reference pathway through KEGG orthologs, so not all of it need apply to this organism.
Class: Genetic Information Processing > Replication and repair

Nucleotide excision repair (NER) is a mechanism to recognize and repair bulky DNA damage caused by compounds, environmental carcinogens, and exposure to UV-light. In humans hereditary defects in the NER pathway are linked to at least three diseases: xeroderma pigmentosum (XP), Cockayne syndrome (CS), and trichothiodystrophy (TTD). The repair of damaged DNA involves at least 30 polypeptides within two different sub-pathways of NER known as transcription-coupled repair (TCR-NER) and global genome repair (GGR-NER). TCR refers to the expedited repair of lesions located in the actively transcribed strand of genes by RNA polymerase II (RNAP II). In GGR-NER the first step of damage recognition involves XPC-hHR23B complex together with XPE complex (in prokaryotes, uvrAB complex). The following steps of GGR-NER and TCR-NER are similar.

Genes
  mfd_2 (SK3146_04170): Transcription-repair-coupling factor [K03723; EC 5.6.2.4]
  uvrA_2 (SK3146_03610): UvrABC system protein A [K03701]
  uvrB_1 (SK3146_03611): UvrABC system protein B [K03702]
  uvrC_1 (SK3146_05531): UvrABC system protein C [K03703]
  helD_1 (SK3146_00712): Helicase IV [K03657; EC 5.6.2.4]
  helD_2 (SK3146_02985): Helicase IV [K03657; EC 5.6.2.4]
  yjcD (SK3146_03394): Putative ATP-dependent DNA helicase YjcD [K03657; EC 5.6.2.4]
  pcrA (SK3146_03559): ATP-dependent DNA helicase PcrA [K03657; EC 5.6.2.4]
  polA (SK3146_02194): DNA polymerase I [K02335; EC 2.7.7.7]
  ligA (SK3146_03558): DNA ligase [K01972; EC 6.5.1.2]
  SK3146_06527: hypothetical protein [K10843; EC 5.6.2.4]
  SK3146_00112: bifunctional ATP-dependent DNA helicase/DNA polymerase III subunit epsilon [K10844; EC 5.6.2.3]
